Pentose phosphate pathway in Leptonema illini DSM 21528
Subsystem of EMBL GEMs Leptonema illini DSM 21528, a genome-scale metabolic model of Leptonema illini DSM 21528. It holds 9 reactions and 9 genes.
The model file names no subsystems; reactions are grouped by the subsystem or pathway that their identifiers have in BiGG, VMH, KEGG or MetaCyc, so a group may be only a fragment of its pathway.

1. Glucose 6 phosphate isomerase, EC 5.3.1.9
   D-Glucose 6-phosphate <=> Beta D glucose 6 phosphate  (cytosol)
   Genes: WP_002770901.1

2. Phosphogluconate dehydrogenase, EC 1.1.1.44
   6-Phospho-D-gluconate + NADP+ => CO2 + NADPH + D-Ribulose 5-phosphate  (cytosol)

3. Ribulose 5-phosphate 3-epimerase, EC 5.1.3.1
   D-Ribulose 5-phosphate <=> D-Xylulose 5-phosphate  (cytosol)
   Genes: WP_002770859.1 or WP_002774373.1

4. Transketolase, EC 2.2.1.1
   Alpha-D-Ribose 5-phosphate + D-Xylulose 5-phosphate <=> Glyceraldehyde 3-phosphate + Sedoheptulose 7-phosphate  (cytosol)
   Genes: WP_002774393.1

5. Transketolase, EC 2.2.1.1
   D-Erythrose 4-phosphate + D-Xylulose 5-phosphate <=> D-Fructose 6-phosphate + Glyceraldehyde 3-phosphate  (cytosol)
   Genes: WP_002774393.1

6. Phosphofructokinase (s7p), EC 2.7.1.11
   ATP + Sedoheptulose 7-phosphate => ADP + H+ + Sedoheptulose 1,7-bisphosphate  (cytosol)
   Genes: WP_002773109.1

7. Sedoheptulose 1,7-bisphosphate D-glyceraldehyde-3-phosphate-lyase, EC 4.1.2.13
   Sedoheptulose 1,7-bisphosphate <=> Dihydroxyacetone phosphate + D-Erythrose 4-phosphate  (cytosol)
   Genes: WP_002775027.1

8. Sedoheptulose-bisphosphatase, EC 3.1.3.37
   H2O + Sedoheptulose 1,7-bisphosphate => Phosphate + Sedoheptulose 7-phosphate  (cytosol)
   Genes: WP_078123466.1

9. Ribose-5-phosphate isomerase, EC 5.3.1.6
   Alpha-D-Ribose 5-phosphate <=> D-Ribulose 5-phosphate  (cytosol)
   Genes: WP_002772604.1 or WP_002775514.1

Genes: WP_002775027.1, WP_002770901.1, WP_002773109.1, WP_002770859.1, WP_002774373.1, WP_002772604.1, WP_002775514.1, WP_078123466.1, WP_002774393.1